Glutathione redox reactions I

Organism: Digitaria exilis
Source: Plant Reactome R-DEX-1119437

Inferred computationally, by protein orthology, from the curated rice pathway; names of forms and residue numbers follow that pathway's proteins.

Parent pathway: Cofactor biosyntheses

Steps in order:

Reaction 1: glutathione peroxidase
Inputs: H2O2 + 2 GSH
Outputs: GSSG + 2 H2O
Takes place in: cytosol
Enzyme or catalyst: Glutathione peroxidase., glutathione peroxidase activity (EC 1.11.1.9)
Where:
  GSH = glutathionate(1-)
  GSSG = glutathione disulfide(2-)
  Glutathione peroxidase. = any of Homologues of glutathione peroxidase domain containing protein (LOC_OS03G24380.1), Dexi4B01G0004500, Homologues of glutathione peroxidase domain containing protein (LOC_OS04G46960.1), Homologues of glutathione peroxidase (LOC_OS02G44500.1), Homologues of glutathione peroxidase (LOC_OS11G18170.1)
  Homologues of glutathione peroxidase domain containing protein (LOC_OS03G24380.1) = any of Dexi9B01G0033900, Dexi9A01G0035260
  Homologues of glutathione peroxidase domain containing protein (LOC_OS04G46960.1) = any of Dexi7B01G0015840, Dexi7A01G0015080
  Homologues of glutathione peroxidase (LOC_OS02G44500.1) = any of Dexi1A01G0022590, Dexi1B01G0021590
  Homologues of glutathione peroxidase (LOC_OS11G18170.1) = any of Dexi8A01G0009410, Dexi8B01G0008320
Leads to: step 2

Reaction 2: Glutathione-disulfide reductase
Inputs: GSSG + NADPH + H+
Outputs: 2 GSH + NADP+
Takes place in: cytosol
Enzyme or catalyst: Glutathione-disulfide reductase., glutathione-disulfide reductase (NADPH) activity (EC 1.8.1.7)
Where:
  Glutathione-disulfide reductase. = any of Homologues of glutathione-disulfide reductase (LOC_OS02G56850.1), Homologues of glutathione-disulfide reductase (LOC_OS03G06740.1)
  Homologues of glutathione-disulfide reductase (LOC_OS02G56850.1) = any of Dexi1B01G0030090, Dexi1A01G0031070
  Homologues of glutathione-disulfide reductase (LOC_OS03G06740.1) = any of DexiUA01G0010770, Dexi9B01G0045680, Dexi9A01G0046320
Leads to: step 1

Genes (14): Dexi1A01G0022590, Dexi1A01G0031070, Dexi1B01G0021590, Dexi1B01G0030090, Dexi4B01G0004500, Dexi7A01G0015080, Dexi7B01G0015840, Dexi8A01G0009410, Dexi8B01G0008320, Dexi9A01G0035260, Dexi9A01G0046320, Dexi9B01G0033900, Dexi9B01G0045680, DexiUA01G0010770